A KEGG organism pathway
Organism: Paraburkholderia kirstenboschensis (Prokaryotes > Bacteria > Betaproteobacteria > Paraburkholderia)
Projected from a reference pathway through KEGG orthologs, so not all of it need apply to this organism.

## Genes
* ddpX (RW095_15805): D-alanyl-D-alanine dipeptidase [K08641; EC 3.4.13.22]
* RW095_32960: D-alanine--D-alanine ligase [K01921; EC 6.3.2.4]
* alr (RW095_25825): alanine racemase [K01775; EC 5.1.1.1]
* murF (RW095_32990): UDP-N-acetylmuramoyl-tripeptide--D-alanyl-D-alanine ligase [K01929; EC 6.3.2.10]
* mraY (RW095_32985): phospho-N-acetylmuramoyl-pentapeptide-transferase [K01000; EC 2.7.8.13]
* murG (RW095_32970): undecaprenyldiphospho-muramoylpentapeptide beta-N-acetylglucosaminyltransferase [K02563; EC 2.4.1.227]

This pathway is Vancomycin resistance - Paraburkholderia kirstenboschensis.
KEGG pathway pkf01502
Class: Human Diseases > Drug resistance: antimicrobial

Vancomycin (VCM) is a glycopeptide antibiotic agent that inhibits the synthesis of peptidolgycan in the production of bacterial cell walls. It is active in most Gram-positive bacteria and acts by binding to the D-Ala-D-Ala C-terminus of pentapeptide, thus blocking the addition of subunits to the peptidoglycan backbone. The resistance to VCM was first described among enterococci in the late 1980s in Europe. Subsequently, vancomycin-resistant enteococci (VRE) have been observed in many countries. The genes encoding resistance are carried on plasmids that can tranfer themselves from cell to cell and on tranponsons that can jump from plamids to the chromosome. Up to now, at least six resistance operon types are characterized, namely VanA, VanB, VanC, VanD, VanE and VanG. The VanA and VanB operons are detected on plasmids or in the chromosome, whereas the rest are found in the chromosome. In addition, Streptomyces, which is non-pathogenic, non-glycopeptide-producing actinomycete, also shows high-level resistance to VCM. In Streptomyces, novel genes (vanK and vanJ) are characterized with no counterparts found in the resistance clusters of pathogenic bacteria. The expression of vancomycin resistance pathway is induced by the VanS-VanR two component system, and D-Ala-D-Lac or D-Ala-D-Ser dipsipeptides are formed in place of D-Ala-D-Ala dipeptide. Thus, VCM cannot bind to pentadepsipeptide[D-Lac] or pentadepsipeptide[D-Ser]. The D-Ala-D-Lac variation shows high levels of resistance to VCM, especially in VanA type, wheras the D-Ala-D-Ser variation shows low levels of resistance. The modified pepidoglycan can interact with cross-linking enzymes (PBPs), thus cell wall is successfully formed.
